EMBL GEMs Spiroplasma eriocheiris DSM 21848: Glycine and Serine Metabolism
Organism: Spiroplasma eriocheiris DSM 21848
3 reactions and 2 genes.
The model file names no subsystems; reactions are grouped by the subsystem or pathway that their identifiers have in BiGG, VMH, KEGG or MetaCyc, so a group may be only a fragment of its pathway.

1. Glycine hydroxymethyltransferase, reversible, EC 2.1.2.1
   L-Serine + 5,6,7,8-Tetrahydrofolate ⇌ Glycine + H2O + 5,10-Methylenetetrahydrofolate  (cytosol)
   Genes: WP_047791909.1

2. L-serine deaminase, EC 4.3.1.19
   L-Serine → Ammonium + Pyruvate  (cytosol)
   Genes: WP_079450768.1

3. L-threonine dehydrogenase, EC 1.1.1.103
   NAD+ + L-Threonine → L-2-Amino-3-oxobutanoate + H+ + NADH  (cytosol)